GMP biosynthesis in Prevotella pectinovora

Class: Purine metabolism. Proteins placed by automatic annotation (unreviewed entries).

Sub-pathway: GMP from XMP (L-Gln route)
Step 1 of 1: GMP synthase (glutamine-hydrolyzing) (EC 6.3.5.2). Genes: guaA (ST44_05925, A0A0D0HDB4)
  XMP + L-glutamine + ATP + H2O = GMP + L-glutamate + AMP + diphosphate + 2 H(+) [RHEA:11680]
